Anaplerotic Reactions in Wohlfahrtiimonas larvae kbl006
Subsystem of EMBL GEMs Wohlfahrtiimonas larvae kbl006, a genome-scale metabolic model of Wohlfahrtiimonas larvae kbl006. It holds 3 reactions and 4 genes.
The model file names no subsystems; reactions are grouped by the subsystem or pathway that their identifiers have in BiGG, VMH, KEGG or MetaCyc, so a group may be only a fragment of its pathway.

reaction | equation | compartment | EC | gene rule | PMID
Malic enzyme (NADP) | L-Malate + NADP+ => CO2 + NADPH + Pyruvate | cytosol | 1.1.1.40 | WP_077926201.1 | -
Inorganic diphosphatase | H2O + Diphosphate => H+ + 2 Phosphate | cytosol | 3.6.1.1 | WP_077924842.1 or WP_077926144.1 | -
Phosphoenolpyruvate carboxykinase | ATP + Oxaloacetate => ADP + CO2 + Phosphoenolpyruvate | cytosol | 4.1.1.49 | WP_077926742.1 | -